Organism: Flagellimonas hymeniacidonis. Proteins placed by automatic annotation (unreviewed entries).

Sub-pathway: GMP from XMP (L-Gln route)
Step 1 of 1: GMP synthase (glutamine-hydrolyzing) (EC 6.3.5.2). Genes: guaA (FVB32_17000, A0A5C8V5B0)
  XMP + L-glutamine + ATP + H2O = GMP + L-glutamate + AMP + diphosphate + 2 H(+) [RHEA:11680]

Pathway: GMP biosynthesis (purine metabolism) in Flagellimonas hymeniacidonis.
